A KEGG organism pathway
Organism: Jeongeupia sp. HS-3 (Prokaryotes > Bacteria > Betaproteobacteria > Jeongeupia)
Derived from the reference map by orthology, which does not show that the pathway is active here.

Reaction sequence 1:
1) Acetyl-CoA + Oxaloacetate <=> Citrate. Citrate + CoA <=> Acetyl-CoA + H2O + Oxaloacetate (R00351, EC 2.3.3.1, 2.3.3.5). Catalysed by citrate synthase: gltA (JHS3_07980); 2-methylcitrate synthase: prpC_1 (JHS3_07890).
2) Citrate <=> Isocitrate. Citrate <=> cis-Aconitate + H2O (R01325, EC 4.2.1.3). Catalysed by aconitate hydratase 2 / 2-methylisocitrate dehydratase: acnB (JHS3_09850); aconitate hydratase A / 2-methylisocitrate dehydratase: rpfA (JHS3_09820). Then: Isocitrate <=> cis-Aconitate + H2O (R01900, EC 4.2.1.3). Catalysed by aconitate hydratase 2 / 2-methylisocitrate dehydratase: acnB; aconitate hydratase A / 2-methylisocitrate dehydratase: rpfA. Alternatively: Citrate <=> Isocitrate (R01324, EC 4.2.1.3). Catalysed by aconitate hydratase 2 / 2-methylisocitrate dehydratase: acnB; aconitate hydratase A / 2-methylisocitrate dehydratase: rpfA.
3) Isocitrate => 2-Oxoglutarate. Isocitrate + NADP+ <=> Oxalosuccinate + NADPH + H+ (R01899, EC 1.1.1.42). Catalysed by isocitrate dehydrogenase: icd (JHS3_00500). Then: Oxalosuccinate <=> 2-Oxoglutarate + CO2 (R00268, EC 1.1.1.42). Catalysed by isocitrate dehydrogenase: icd. Alternatively: Isocitrate + NADP+ <=> 2-Oxoglutarate + CO2 + NADPH + H+ (R00267, EC 1.1.1.42). Catalysed by isocitrate dehydrogenase: icd.
4) 2-Oxoglutarate + Enzyme N6-(lipoyl)lysine => [Dihydrolipoyllysine-residue succinyltransferase] S-succinyldihydrolipoyllysine. 2-Oxoglutarate + Thiamin diphosphate <=> 3-Carboxy-1-hydroxypropyl-ThPP + CO2 (R00621, EC 1.2.4.2). Catalysed by 2-oxoglutarate dehydrogenase E1 component: sucA (JHS3_07990). Then: 3-Carboxy-1-hydroxypropyl-ThPP + Enzyme N6-(lipoyl)lysine <=> [Dihydrolipoyllysine-residue succinyltransferase] S-succinyldihydrolipoyllysine + Thiamin diphosphate (R03316, EC 1.2.4.2). Catalysed by 2-oxoglutarate dehydrogenase E1 component: sucA. Alternatively: 2-Oxoglutarate + Enzyme N6-(lipoyl)lysine <=> [Dihydrolipoyllysine-residue succinyltransferase] S-succinyldihydrolipoyllysine + CO2 (R01700, EC 1.2.4.2). Catalysed by 2-oxoglutarate dehydrogenase E1 component: sucA.
5) [Dihydrolipoyllysine-residue succinyltransferase] S-succinyldihydrolipoyllysine <=> Succinyl-CoA + Enzyme N6-(dihydrolipoyl)lysine. Succinyl-CoA + Enzyme N6-(dihydrolipoyl)lysine <=> CoA + [Dihydrolipoyllysine-residue succinyltransferase] S-succinyldihydrolipoyllysine (R02570, EC 2.3.1.61). Catalysed by 2-oxoglutarate dehydrogenase E2 component (dihydrolipoamide succinyltransferase): sucB (JHS3_08000).
6) Enzyme N6-(dihydrolipoyl)lysine <=> Enzyme N6-(lipoyl)lysine. Enzyme N6-(dihydrolipoyl)lysine + NAD+ <=> Enzyme N6-(lipoyl)lysine + NADH + H+ (R07618, EC 1.8.1.4). Catalysed by dihydrolipoyl dehydrogenase: JHS3_03770, lpdA1 (JHS3_08010), JHS3_26910.
7) Succinyl-CoA <=> Succinate. ATP + Succinate + CoA <=> ADP + Orthophosphate + Succinyl-CoA (R00405, EC 6.2.1.5). Catalysed by succinyl-CoA synthetase alpha subunit: JHS3_08030; succinyl-CoA synthetase beta subunit: sucC (JHS3_08020).
8) Succinate <=> Fumarate. Quinone + Succinate <=> Hydroquinone + Fumarate (R02164, EC 1.3.5.1). Catalysed by succinate dehydrogenase flavoprotein subunit: JHS3_07950; succinate dehydrogenase iron-sulfur subunit: sdhB (JHS3_07960); succinate dehydrogenase cytochrome b subunit: sdhC (JHS3_07930); succinate dehydrogenase membrane anchor subunit: sdhD (JHS3_07940).
9) Fumarate <=> (S)-Malate. (S)-Malate <=> Fumarate + H2O (R01082, EC 4.2.1.2). Catalysed by fumarate hydratase, class I: JHS3_12140; fumarate hydratase, class II: fumC (JHS3_05010).
10) (S)-Malate <=> Oxaloacetate. (S)-Malate + NAD+ <=> Oxaloacetate + NADH + H+ (R00342, EC 1.1.1.37). Catalysed by malate dehydrogenase: mdh (JHS3_07910).

Reaction sequence 2:
1) Pyruvate + Thiamin diphosphate => 2-(alpha-Hydroxyethyl)thiamine diphosphate. Pyruvate + Thiamin diphosphate <=> 2-(alpha-Hydroxyethyl)thiamine diphosphate + CO2 (R00014, EC 1.2.4.1). Catalysed by pyruvate dehydrogenase E1 component: pdhA (JHS3_03790).
2) 2-(alpha-Hydroxyethyl)thiamine diphosphate + Enzyme N6-(lipoyl)lysine <=> [Dihydrolipoyllysine-residue acetyltransferase] S-acetyldihydrolipoyllysine + Thiamin diphosphate (R03270, EC 1.2.4.1). Catalysed by pyruvate dehydrogenase E1 component: pdhA.
3) [Dihydrolipoyllysine-residue acetyltransferase] S-acetyldihydrolipoyllysine <=> Acetyl-CoA + Enzyme N6-(dihydrolipoyl)lysine. Acetyl-CoA + Enzyme N6-(dihydrolipoyl)lysine <=> CoA + [Dihydrolipoyllysine-residue acetyltransferase] S-acetyldihydrolipoyllysine (R02569, EC 2.3.1.12). Catalysed by pyruvate dehydrogenase E2 component (dihydrolipoyllysine-residue acetyltransferase): aceF (JHS3_03780).
Alternative to steps 1-3: Pyruvate => Acetyl-CoA. Pyruvate + CoA + NAD+ <=> Acetyl-CoA + CO2 + NADH + H+ (R00209, EC 1.2.1.104). Catalysed by pyruvate dehydrogenase E1 component: pdhA; dihydrolipoyl dehydrogenase: JHS3_03770, lpdA1, JHS3_26910; pyruvate dehydrogenase E2 component (dihydrolipoyllysine-residue acetyltransferase): aceF.
4) Enzyme N6-(dihydrolipoyl)lysine <=> Enzyme N6-(lipoyl)lysine. Reaction R07618 (JHS3_03770, lpdA1, JHS3_26910), as in step 6 of reaction sequence 1.

This pathway is Citrate cycle (TCA cycle) - Jeongeupia sp. HS-3.
KEGG pathway jes00020
Class: Metabolism > Carbohydrate metabolism

The citrate cycle (TCA cycle, Krebs cycle) is an important aerobic pathway for the final steps of the oxidation of carbohydrates and fatty acids. The cycle starts with acetyl-CoA, the activated form of acetate, derived from glycolysis and pyruvate oxidation for carbohydrates and from beta oxidation of fatty acids. The two-carbon acetyl group in acetyl-CoA is transferred to the four-carbon compound of oxaloacetate to form the six-carbon compound of citrate. In a series of reactions two carbons in citrate are oxidized to CO2 and the reaction pathway supplies NADH for use in the oxidative phosphorylation and other metabolic processes. The pathway also supplies important precursor metabolites including 2-oxoglutarate. At the end of the cycle the remaining four-carbon part is transformed back to oxaloacetate. According to the genome sequence data, many organisms seem to lack genes for the full cycle, but contain genes for specific segments.

Modules complete in this genome:
Citrate cycle, first carbon oxidation, oxaloacetate => 2-oxoglutarate (M00010)
Citrate cycle, second carbon oxidation, 2-oxoglutarate => oxaloacetate (M00011)
Citrate cycle (TCA cycle, Krebs cycle) (M00009)
Pyruvate oxidation, pyruvate => acetyl-CoA (M00307)
Methylcitrate cycle (M00982)
